Fatty acid beta-oxidation in Candidatus Rickettsiella viridis

Class: Lipid metabolism. Proteins placed by automatic annotation (unreviewed entries).

Member: long-chain-acyl-CoA dehydrogenase (EC 1.3.8.8); medium-chain acyl-CoA dehydrogenase (EC 1.3.8.7). Genes: fadE (RVIR1_11990, A0A2Z5UX35)
  a long-chain 2,3-saturated fatty acyl-CoA + oxidized [electron-transfer flavoprotein] + H(+) = a long-chain (2E)-enoyl-CoA + reduced [electron-transfer flavoprotein] [RHEA:17721]
  a medium-chain 2,3-saturated fatty acyl-CoA + oxidized [electron-transfer flavoprotein] + H(+) = a medium-chain (2E)-enoyl-CoA + reduced [electron-transfer flavoprotein] [RHEA:14477]
Member: 3-hydroxyacyl-CoA dehydrogenase (EC 1.1.1.35). Genes: yfcX (RVIR1_11970, A0A2Z5UVT0)
  a (3S)-3-hydroxyacyl-CoA + NAD(+) = a 3-oxoacyl-CoA + NADH + H(+) [RHEA:22432]
